TRNA-queuosine biosynthesis in Glycocaulis alkaliphilus

Class: tRNA modification. Proteins placed by automatic annotation (unreviewed entries).

Member: preQ1 synthase (EC 1.7.1.13). Genes: queF (X907_1021, A0A3T0E8J1)
  7-aminomethyl-7-carbaguanine + 2 NADP(+) = 7-cyano-7-carbaguanine + 2 NADPH + 3 H(+) [RHEA:13409]
Member: tRNA-guanosine(34) preQ1 transglycosylase (EC 2.4.2.29). Genes: tgt (X907_1874, A0A3T0EBP3)
  7-aminomethyl-7-carbaguanine + guanosine(34) in tRNA = 7-aminomethyl-7-carbaguanosine(34) in tRNA + guanine [RHEA:24104]
Member: S-adenosylmethionine:tRNA ribosyltransferase-isomerase (EC 2.4.99.17). Genes: queA (X907_1467, A0A3T0E9R3)
  7-aminomethyl-7-carbaguanosine(34) in tRNA + S-adenosyl-L-methionine = epoxyqueuosine(34) in tRNA + adenine + L-methionine + 2 H(+) [RHEA:32155]
Member: epoxyqueuosine reductase (EC 1.17.99.6). Genes: queG (X907_0059, A0A3T0E5L8)
  epoxyqueuosine(34) in tRNA + AH2 = queuosine(34) in tRNA + A + H2O [RHEA:32159]
